KBase model GCF_000970265.1: genome-scale metabolic model of Methanosarcina lacustris Z-7289

The model has 747 reactions, 742 metabolites and 397 genes. Metabolites by compartment: cytosol 683, extracellular space 59.
The model file names no subsystems; reactions are grouped by the subsystem or pathway that their identifiers have in BiGG, VMH, KEGG or MetaCyc, so a group may be only a fragment of its pathway.

Subsystems (reactions, genes):
- Reactions with no subsystem: 150, 82
- Exchange and demand reactions: 61, 0
- Transport: 40, 26
- Purine metabolism: 33, 25
- Porphyrin and chlorophyll metabolism: 29, 16
- Glycerophospholipid metabolism: 29, 5
- Pyrimidine metabolism: 28, 21
- Phenylalanine, tyrosine and tryptophan biosynthesis: 19, 18
- Lipopolysaccharide biosynthesis: 18, 0
- Arginine and proline metabolism: 14, 10
- Glycolysis / Gluconeogenesis: 13, 13
- Glycine, serine and threonine metabolism: 13, 15
- Cysteine and methionine metabolism: 11, 11
- Folate biosynthesis: 11, 4
- Methane metabolism: 11, 22
- Ubiquinone and other terpenoid-quinone biosynthesis: 11, 4
- Pantothenate and CoA biosynthesis: 10, 6
- Histidine metabolism: 10, 9
- Terpenoid backbone biosynthesis: 10, 4
- Lipopolysaccharide Biosynthesis / Recycling: 10, 0
- Riboflavin metabolism: 9, 4
- Nicotinate and nicotinamide metabolism: 9, 8
- Transport, Inner Membrane: 9, 9
- Valine, leucine and isoleucine biosynthesis: 9, 9
- Alanine, aspartate and glutamate metabolism: 8, 13
- Amino sugar and nucleotide sugar metabolism: 8, 5
- Inorganic Ion Transport and Metabolism: 7, 10
- Citrate cycle (TCA cycle): 7, 5
- Thiamine metabolism: 6, 4
- One carbon pool by folate: 6, 3
- Fatty acid biosynthesis: 6, 3
- Fructose and mannose metabolism: 5, 5
- Streptomycin biosynthesis: 5, 5
- Vitamin B6 metabolism: 5, 5
- Pentose phosphate pathway: 5, 4
- Lysine biosynthesis: 5, 1
- Peptidoglycan biosynthesis: 5, 2
- Oxidative Phosphorylation: 4, 6
- Pyruvate metabolism: 4, 4
- Cofactor and Prosthetic Group Biosynthesis: 4, 4
- Transport, Vacuolar: 3, 2
- Inositol phosphate metabolism: 3, 2
- Glyoxylate and dicarboxylate metabolism: 3, 4
- Valine, leucine and isoleucine degradation: 3, 1
- Propanoate metabolism: 3, 3
- Fatty Acid Degradation: 3, 0
- D-Glutamine and D-glutamate metabolism: 3, 0
- Transport, extracellular: 2, 1
- Glycerolipid metabolism: 2, 2
- Taurine and hypotaurine metabolism: 2, 2
- superpathway of chorismate metabolism: 2, 1
- Lysine degradation: 2, 1
- Galactose metabolism: 2, 3
- Citric Acid Cycle: 2, 2
- Glutathione metabolism: 2, 3
- adenosylcobalamin biosynthesis II (aerobic): 2, 1
- aerobic respiration I (cytochrome c): 2, 3
- long-chain fatty acid activation: 2, 2
- Lipid A-core biosynthesis (E. coli K-12): 2, 0
- beta-Alanine metabolism: 2, 0
- D-Alanine metabolism: 2, 0
- Cell Envelope Biosynthesis: 2, 0
- Caffeine metabolism: 2, 0
- (aminomethyl)phosphonate degradation: 1, 1
- Purine and Pyrimidine Biosynthesis: 1, 2
- Peptidoglycan Metabolism: 1, 2
- Synthesis and degradation of ketone bodies: 1, 1
- Pentose and glucuronate interconversions: 1, 1
- Nitrogen metabolism: 1, 1
- Oxidoreduction of electron transfer metabolites: 1, 8
- Starch and sucrose metabolism: 1, 2
- rubber biosynthesis: 1, 1
- ATP biosynthesis: 1, 1
- Butanoate metabolism: 1, 2
- Benzoate degradation: 1, 4
- Central Metabolism: 1, 2
- Carbon fixation pathways in prokaryotes: 1, 2
- Channel-type facilitator: 1, 5
- Nucleotide Metabolism: 1, 1
- arsenic detoxification (mammals): 1, 1
- superpathway of histidine, purine, and pyrimidine biosynthesis: 1, 2
- Transport, Outer Membrane Porin: 1, 1
- Fatty acid activation: 1, 2
- Phenylalanine metabolism: 1, 3
- L-leucine degradation I: 1, 0
- Sulfur metabolism: 1, 0
- Teichoic acid biosynthesis: 1, 0
- Fatty Acid Metabolism: 1, 0
- L-lysine biosynthesis I: 1, 0
- heptadecane biosynthesis: 1, 0
- L-isoleucine degradation I: 1, 0
- Methionine Metabolism: 1, 0
- Threonine and Lysine Metabolism: 1, 0
- superpathway of (Kdo)2-lipid A biosynthesis: 1, 0
- Chloroalkane and chloroalkene degradation: 1, 0
- superpathway of phospholipid biosynthesis I (bacteria): 1, 0
- Toluene degradation: 1, 0
- Valine, leucine, and isoleucine metabolism: 1, 0
- Fatty acid synthesis: 1, 0
- Carbon fixation in photosynthetic organisms: 1, 0

Biomass reaction GramNegativeBiomass auto biomass: 35.5403 H2O + 40.1102 ATP + 0.00309647 NAD + 0.00309647 NADP + 0.00309647 CoA + 0.00309647 FAD + 0.00309647 Pyridoxal phosphate + 0.00309647 S-Adenosyl-L-methionine + 0.219088 L-Glutamate + 0.00309647 Heme + 0.00309647 Mn2+ + 0.50987 Glycine + 0.00309647 Zn2+ + 0.427934 L-Alanine + 0.135407 GTP + 0.285438 L-Lysine + 0.200831 L-Aspartate + 0.00309647 GSH + 0.00309647 Sulfate + 0.246697 L-Arginine + 0.0841036 CTP + 0.219088 L-Glutamine + 0.179456 L-Serine + 0.00309647 TPP + 0.00309647 Cu2+ + 0.127801 L-Methionine + 0.0908319 UTP + 0.00309647 Ca2+ + 0.0472019 L-Tryptophan + 0.154519 L-Phenylalanine + 0.120677 L-Tyrosine + 0.0761465 L-Cysteine + 0.00309647 Tetrahydrofolate + 0.00309647 Cl- + 0.375389 L-Leucine + 0.0186496 dATP + 0.00309647 Putrescine + 0.0792636 L-Histidine + 0.184355 L-Proline + 0.200831 L-Asparagine + 0.00309647 Co2+ + 0.352233 L-Valine + 0.211073 L-Threonine + 0.00309647 Calomide + 0.00309647 10-Formyltetrahydrofolate + 0.00309647 K+ + 0.00309647 Riboflavin + 0.0133944 dGTP + 0.00309647 Mg + 0.00309647 Spermidine + 0.241799 L-Isoleucine + 0.00309647 5-Methyltetrahydrofolate + 0.0133944 dCTP + 0.0186496 TTP + 0.00309647 Siroheme + 0.0250106 Bactoprenyl diphosphate + 0.00309647 Fe2+ + 0.00309647 fe3 + 0.00309647 ACP + 0.00309647 2-Demethylmenaquinone 8 + 0.0250106 core oligosaccharide lipid A + 0.00309647 Menaquinone 8 + 0.010648 phosphatidylethanolamine dioctadecanoyl + 0.010648 Phosphatidylglycerol dioctadecanoyl + 0.00309647 Ubiquinone-8 + 0.0250106 Peptidoglycan polymer (n subunits) + 0.010648 Diisoheptadecanoylphosphatidylethanolamine + 0.010648 Dianteisoheptadecanoylphosphatidylethanolamine + 0.010648 Diisoheptadecanoylphosphatidylglycerol + 0.010648 Dianteisoheptadecanoylphosphatidylglycerol + 0.010648 Stearoylcardiolipin (B. subtilis) + 0.010648 Isoheptadecanoylcardiolipin (B. subtilis) + 0.010648 Anteisoheptadecanoylcardiolipin (B. subtilis) + Protein biosynthesis + DNA replication + RNA transcription => 40 ADP + 39.9969 Phosphate + 0.484606 PPi + 40 H+ + 0.00309647 Dimethylbenzimidazole + 0.00309647 Cobinamide + Biomass + 0.00309647 apo-ACP + 0.0250106 Peptidoglycan polymer (n-1 subunits)